Pathway: O-Antigen repeat unit biosynthesis - Pelotomaculum thermopropionicum
KEGG pathway pth00542
Organism: Pelotomaculum thermopropionicum (Prokaryotes > Bacteria > Clostridia > Pelotomaculum)
Derived from the reference map by orthology, which does not show that the pathway is active here.
Class: Metabolism > Glycan biosynthesis and metabolism

Genes:
* Rfe (PTH_2769): UDP-N-acetylmuramyl pentapeptide phosphotransferase/UDP-N-acetylglucosamine-1-phosphate transferase [K02851; EC 2.7.8.33, 2.7.8.35]
